Pathway: Various types of N-glycan biosynthesis - Chanodichthys erythropterus (predatory carp)
KEGG pathway cery00513
Organism: Chanodichthys erythropterus (predatory carp) (Eukaryotes > Animals > Fishes > Cypriniformes)
The steps and any description are KEGG's general ones. This genome's genes are matched to them by orthology.
Class: Metabolism > Glycan biosynthesis and metabolism

Reactions:
(Glc)3 (GlcNAc)2 (Man)9 (PP-Dol)1 + Protein asparagine => Dolichyl diphosphate + (Glc)3 (GlcNAc)2 (Man)9 (Asn)1. Protein asparagine + G00008 <=> Dolichyl diphosphate + G00009 (R05976, EC 2.4.99.18). Catalysed by dolichyl-diphosphooligosaccharide---protein glycosyltransferase subunit 4: ost4 (137024144); dolichyl-diphosphooligosaccharide---protein glycosyltransferase: stt3a (137029520), stt3b (137032784), 137037622, 137037627; dolichyl-diphosphooligosaccharide---protein glycosyltransferase subunit 1 (ribophorin I): rpn1 (137021222); dolichyl-diphosphooligosaccharide---protein glycosyltransferase subunit 2 (ribophorin II): 137021685; dolichyl-diphosphooligosaccharide---protein glycosyltransferase subunit DAD1/OST2: dad1 (137003349), 137009426; dolichyl-diphosphooligosaccharide---protein glycosyltransferase subunit DDOST/WBP1: ddost (137009085); dolichyl-diphosphooligosaccharide---protein glycosyltransferase subunit MAGT1/TUSC3: magt1 (137020575), tusc3 (137032130); oligosaccharyltransferase complex subunit OSTC: ostc (137030005); transmembrane protein 258: tmem258 (137015187); dolichyl-diphosphooligosaccharide--protein glycosyltransferase subunit KCP2: krtcap2 (137027656).
(GlcNAc)2 (Man)9 (Asn)1 => (GlcNAc)2 (Man)8 (Asn)1. H2O + G00011 <=> D-Mannose + G10694 (R06722, EC 3.2.1.209). Catalysed by endoplasmic reticulum Man9GlcNAc2 1,2-alpha-mannosidase: man1b1a (137012967), man1b1b (137034220).
(GlcNAc)2 (Man)8 (Asn)1 => (GlcNAc)2 (Man)5 (Asn)1. G10694 + 3 H2O <=> G00012 + 3 D-Mannose (R12479, EC 3.2.1.113). Catalysed by mannosyl-oligosaccharide alpha-1,2-mannosidase: man1a1 (137019158), man1a2 (137036488), 137037550.
(GlcNAc)2 (Man)5 (Asn)1 => (GlcNAc)3 (Man)5 (Asn)1. UDP-N-acetyl-D-glucosamine + G00012 <=> UDP + G00013 (R05983, EC 2.4.1.101). Catalysed by alpha-1,3-mannosyl-glycoprotein beta-1,2-N-acetylglucosaminyltransferase: mgat1b (137001968), mgat1a (137004943).
(GlcNAc)3 (Man)5 (Asn)1 => (GlcNAc)3 (Man)3 (Asn)1. G00013 + 2 H2O <=> G00014 + 2 alpha-D-Mannose (R05984, EC 3.2.1.114). Catalysed by alpha-mannosidase II: man2a2 (137014678), man2a1 (137033700).
(GlcNAc)3 (Man)3 (Asn)1 => (GlcNAc)4 (Man)3 (Asn)1. UDP-N-acetyl-D-glucosamine + G00014 <=> UDP + G00015 (R05985, EC 2.4.1.143). Catalysed by alpha-1,6-mannosyl-glycoprotein beta-1,2-N-acetylglucosaminyltransferase: mgat2 (137018655), si:ch73-91k6.2 (137019231).
(GlcNAc)4 (Man)3 (Asn)1 => Core fucose. GDP-L-fucose + G00015 <=> GDP + Core fucose (R05988, EC 2.4.1.68). Catalysed by glycoprotein 6-alpha-L-fucosyltransferase: fut8a (137006328), fut8b (137018281).
Core fucose => (Gal)2 (GlcNAc)4 (LFuc)1 (Man)3 (Asn)1. 2 UDP-D-galactose + Core fucose <=> 2 UDP + G00017 (R05989, EC 2.4.1.38). Catalysed by beta-1,4-galactosyltransferase 1: b4galt1l (137023148), b4galt1 (137032675); beta-1,4-galactosyltransferase 2: b4galt2 (137002896); beta-1,4-galactosyltransferase 3: b4galt3 (137008967), si:dkey-199f5.8 (137036011).
(GlcNAc)3 (Man)3 (Asn)1 => (GlcNAc)3 (LFuc)1 (Man)3 (Asn)1. GDP-L-fucose + G00014 <=> GDP + G10770 (R09319, EC 2.4.1.68). Catalysed by glycoprotein 6-alpha-L-fucosyltransferase: fut8a, fut8b.
(Gal)1 (GlcNAc)3 (LFuc)1 (Man)3 (Asn)1 => (Gal)1 (GlcNAc)2 (LFuc)1 (Man)3 (Asn)1. G13057 + H2O <=> N-Acetyl-D-glucosamine + G13058 (R09323, EC 3.2.1.52). Catalysed by hexosaminidase: hexd (137007627), zgc:113333 (137009871).
UDP-N-acetyl-D-glucosamine + N-Acetyl-D-glucosaminyldiphosphodolichol <=> UDP + N,N'-Chitobiosyldiphosphodolichol (R05970, EC 2.4.1.141). Catalysed by beta-1,4-N-acetylglucosaminyltransferase: alg13 (137013009), zgc:92907 (137020607); beta-1,4-N-acetylglucosaminyltransferase: alg14 (137013427).
GDP-D-mannose + N,N'-Chitobiosyldiphosphodolichol <=> GDP + G00003 (R05972, EC 2.4.1.142). Catalysed by beta-1,4-mannosyltransferase: alg1 (137011376).
GDP-D-mannose + G00003 <=> GDP + G00004 (R05973, EC 2.4.1.132). Catalysed by alpha-1,3/alpha-1,6-mannosyltransferase: alg2 (137027139).
UDP-N-acetyl-D-glucosamine + G00015 <=> UDP + G00020 (R05987, EC 2.4.1.145). Catalysed by alpha-1,3-mannosylglycoprotein beta-1,4-N-acetylglucosaminyltransferase A/B: zgc:154054 (137017428), mgat4b (137019270), mgat4a (137036528).
G00005 + GDP-D-mannose <=> G10526 + GDP (R06127, EC 2.4.1.131). Catalysed by alpha-1,2-mannosyltransferase: alg11 (137031861).
G10526 + GDP-D-mannose <=> G00006 + GDP (R06128, EC 2.4.1.131). Catalysed by alpha-1,2-mannosyltransferase: alg11.
GDP-D-mannose + G00004 <=> GDP + G00005 (R06238, EC 2.4.1.257). Catalysed by alpha-1,3/alpha-1,6-mannosyltransferase: alg2.
Dolichyl phosphate D-mannose + G00006 <=> Dolichyl phosphate + G10595 (R06258, EC 2.4.1.258). Catalysed by alpha-1,3-mannosyltransferase: alg3 (137003058).
Dolichyl phosphate D-mannose + G10596 <=> Dolichyl phosphate + G10597 (R06260, EC 2.4.1.260). Catalysed by alpha-1,6-mannosyltransferase: alg12 (137024625).
Dolichyl phosphate D-mannose + G10597 <=> Dolichyl phosphate + G00007 (R06261, EC 2.4.1.261). Catalysed by alpha-1,2-mannosyltransferase: alg9 (137033860).

Interactions and regulation (reference wiring, genes placed by orthology):
Key: -> activation, -| inhibition, => induced expression, =| repressed expression, --- binding, -+- dissociation, ..> indirect effect, -/- lost interaction, ... state change.
man1b1a/man1b1b is linked to man1a1/man1a2/137037550 [MAN1A_C] (relation type not given)
man1a1/man1a2/137037550 [MAN1A_C] is linked to mgat1b/mgat1a (relation type not given)
mgat1b/mgat1a is linked to man2a2/man2a1 (relation type not given)
man2a2/man2a1 is linked to mgat2/si:ch73-91k6.2 (relation type not given)

Other genes on the map:
st3gal3b (137003722): N-acetyllactosaminide alpha-2,3-sialyltransferase (sialyltransferase 6) [K00781; EC 2.4.3.6]
st3gal3a (137011562): N-acetyllactosaminide alpha-2,3-sialyltransferase (sialyltransferase 6) [K00781; EC 2.4.3.6]
b4galnt3b (137022729): beta-1,4-N-acetylgalactosaminyltransferase 3 [K09656; EC 2.4.1.244]
b4galnt4a (137014908): beta-1,4-N-acetylgalactosaminyltransferase 4 [K09657; EC 2.4.1.244]
b4galnt4b (137030323): beta-1,4-N-acetylgalactosaminyltransferase 4 [K09657; EC 2.4.1.244]
si:ch211-269c21.2 (137015525): carbohydrate 4-sulfotransferase 8 [K09672; EC 2.8.2.-]
chst8 (137023484): carbohydrate 4-sulfotransferase 8 [K09672; EC 2.8.2.-]
hexa (137014953): beta-hexosaminidase subunit alpha isoform X1 [K12373; EC 3.2.1.52]
hexb (137033819): beta-hexosaminidase subunit beta isoform X1 [K12373; EC 3.2.1.52]
zgc:101663 (137009566): alpha-1,3-mannosylglycoprotein beta-1,4-N-acetylglucosaminyltransferase C [K13748; EC 2.4.1.201, 2.4.1.145]
mgat4c (137022792): alpha-1,3-mannosylglycoprotein beta-1,4-N-acetylglucosaminyltransferase C [K13748; EC 2.4.1.201, 2.4.1.145]

Modules complete in this genome:
N-glycosylation by oligosaccharyltransferase (M00072)
